One subsystem of EMBL GEMs Campylobacter cuniculorum DSM 23162 LMG 24588, a genome-scale metabolic model of Campylobacter cuniculorum DSM 23162 LMG 24588: 4 reactions and 6 genes.
The model file names no subsystems; reactions are grouped by the subsystem or pathway that their identifiers have in BiGG, VMH, KEGG or MetaCyc, so a group may be only a fragment of its pathway.

reaction | equation | compartment | EC | gene rule | PMID
BC10 new | 2 H+ [cytosol] + 2 Ferricytochrome c-553 [cytosol] + Menaquinol 6 [cytosol] => 4 H+ [extracellular space] + Menaquinone 6 [cytosol] + 2 Ferrocytochrome c-553 [cytosol] | several | - | - | -
HYDA1 | 2 H+ [cytosol] + H2 [extracellular space] + Menaquinone 6 [cytosol] => 2 H+ [extracellular space] + Menaquinol 6 [cytosol] | several | - | WP_027305890.1 and WP_027305891.1 and WP_027305892.1 and WP_027305893.1 | -
LDH D1 | D-Lactate + Menaquinone 6 => Pyruvate + Menaquinol 6 | cytosol | - | WP_027304936.1 | -
NADPHQR | H+ + NADPH + Menaquinone 6 => NADP+ + Menaquinol 6 | cytosol | - | WP_027305371.1 | -

Subsystem: Respiratory chain